Ribosome - Candidatus Rhodoluna planktonica
KEGG pathway rpla03010
Organism: Candidatus Rhodoluna planktonica (Prokaryotes > Bacteria > Actinomycetota > Rhodoluna)
Projected from a reference pathway through KEGG orthologs, so not all of it need apply to this organism.
Class: Genetic Information Processing > Translation

Genes:
* A4Z71_04370: 16S ribosomal RNA [K01977]
* A4Z71_04365: 23S ribosomal RNA [K01980]
* rrf (A4Z71_04360): 5S ribosomal RNA [K01985]
* rpsA (A4Z71_03700): 30S ribosomal protein S1 [K02945]
* A4Z71_02405: 30S ribosomal protein S2 [K02967]
* A4Z71_05920: 30S ribosomal protein S3 [K02982]
* A4Z71_03470: 30S ribosomal protein S4 [K02986]
* A4Z71_05870: 30S ribosomal protein S5 [K02988]
* A4Z71_00005: 30S ribosomal protein S6 [K02990]
* A4Z71_06050: 30S ribosomal protein S7 [K02992]
* A4Z71_05885: 30S ribosomal protein S8 [K02994]
* A4Z71_05805: 30S ribosomal protein S9 [K02996]
* A4Z71_05955: 30S ribosomal protein S10 [K02946]
* A4Z71_05830: 30S ribosomal protein S11 [K02948]
* A4Z71_06055: 30S ribosomal protein S12 [K02950]
* A4Z71_05835: 30S ribosomal protein S13 [K02952]
* A4Z71_00100: 30S ribosomal protein S14 [K02954]
* A4Z71_04585: 30S ribosomal protein S15 [K02956]
* A4Z71_02340: 30S ribosomal protein S16 [K02959]
* A4Z71_05905: 30S ribosomal protein S17 [K02961]
* A4Z71_00015: 30S ribosomal protein S18 [K02963]
* A4Z71_05930: 30S ribosomal protein S19 [K02965]
* A4Z71_02920: 30S ribosomal protein S20 [K02968]
* A4Z71_00955: 50S ribosomal protein L1 [K02863]
* A4Z71_05935: 50S ribosomal protein L2 [K02886]
* A4Z71_05950: 50S ribosomal protein L3 [K02906]
* A4Z71_05945: 50S ribosomal protein L4 [K02926]
* A4Z71_05890: 50S ribosomal protein L5 [K02931]
* A4Z71_05880: 50S ribosomal protein L6 [K02933]
* A4Z71_00020: 50S ribosomal protein L9 [K02939]
* A4Z71_01015: 50S ribosomal protein L10 [K02864]
* A4Z71_00950: 50S ribosomal protein L11 [K02867]
* A4Z71_01020: 50S ribosomal protein L7/L12 [K02935]
* A4Z71_05810: 50S ribosomal protein L13 [K02871]
* A4Z71_05900: 50S ribosomal protein L14 [K02874]
* A4Z71_05860: 50S ribosomal protein L15 [K02876]
* A4Z71_05915: 50S ribosomal protein L16 [K02878]
* A4Z71_05820: 50S ribosomal protein L17 [K02879]
* A4Z71_05875: 50S ribosomal protein L18 [K02881]
* rplS (A4Z71_02360): 50S ribosomal protein L19 [K02884]
* A4Z71_04420: 50S ribosomal protein L20 [K02887]
* A4Z71_02780: 50S ribosomal protein L21 [K02888]
* A4Z71_05925: 50S ribosomal protein L22 [K02890]
* A4Z71_05940: 50S ribosomal protein L23 [K02892]
* A4Z71_05895: 50S ribosomal protein L24 [K02895]
* A4Z71_01835: hypothetical protein [K02897]
* A4Z71_02785: 50S ribosomal protein L27 [K02899]
* A4Z71_00090: 50S ribosomal protein L28 [K02902]
* A4Z71_05910: 50S ribosomal protein L29 [K02904]
* A4Z71_05865: 50S ribosomal protein L30 [K02907]
* A4Z71_03890: 50S ribosomal protein L31 [K02909]
* A4Z71_02310: 50S ribosomal protein L32 [K02911]
* A4Z71_00095: 50S ribosomal protein L33 [K02913]
* A4Z71_06850: 50S ribosomal protein L34 [K02914]
* A4Z71_04425: 50S ribosomal protein L35 [K02916]
